Organism: Calamus simplicifolius
Source: MapMan bin assignment (PLAZA 5.0)

Genes assigned to this bin (4):
CALSI_Maker00013636, CALSI_Maker00039708, CALSI_Maker00021076, CALSI_Maker00007838

MapMan bin: Solute transport > carrier-mediated transport > MFS superfamily > DHA-1 family > metal chelator transporter (TCR)
Identifier: 24.2.2.2.2
Parent bin: Solute transport > carrier-mediated transport > MFS superfamily > DHA-1 family
